Lysine degradation in Nocardia concava NBRC 100430
Subsystem of 1206741.4 (emmamglass/ProbioticsAndWomensHealth), a genome-scale metabolic model of Nocardia concava NBRC 100430. It holds 6 reactions and 19 genes.
The model file names no subsystems; reactions are grouped by the subsystem or pathway that their identifiers have in BiGG, VMH, KEGG or MetaCyc, so a group may be only a fragment of its pathway.
Gene identifiers with a prefix, such as metl:U737_16975, appear to be sequence matches in KEGG and can belong to other species.

1. glutarate-semialdehyde:NAD+ oxidoreductase (rxn01729_c), EC 1.2.1.20
   5-Oxopentanoate + H2O + NAD <-> Glutarate + NADH + 2 H+  (cytosol)
   Genes: metl:U737_16975 or nsr:NS506_00411 or halp:DOS48_07970 or hdl:HALDL1_15620 or rha:RHA1_ro05596 or mkr:MKOR_36050 or micb:MicB006_4131 or nsr:NS506_05188 or tbi:Tbis_0627 or nsr:NS506_01497 or nsr:NS506_04603 or nod:FOH10_27125

2. 2,5-Diaminohexanoate:NAD+ oxidoreductase (deaminating) (rxn03204_c), EC 1.4.1.12
   2,5-Diaminohexanoate + H2O + NAD <-> 2-Amino-5-oxohexanoate + NADH + NH3 + H+  (cytosol)
   Genes: nsr:NS506_00364 or nno:NONO_c17400 or nsr:NS506_06321 or mmin:MMIN_26520 or mdu:MDUV_00200

3. 2,5-Diaminohexanoate:NADP+ oxidoreductase (deaminating) (rxn03205_c), EC 1.4.1.12
   H2O + NADP + 2,5-Diaminohexanoate <-> NADPH + NH3 + H+ + 2-Amino-5-oxohexanoate  (cytosol)
   Genes: nsr:NS506_00364 or nno:NONO_c17400 or nsr:NS506_06321 or mmin:MMIN_26520 or mdu:MDUV_00200

4. 4-Trimethylammoniobutanoate,2-oxoglutarate:oxygen oxidoreductase (3-hydroxylating) (rxn15330_c), EC 1.14.11.1
   gamma-butyrobetaine + O2 + 2-Oxoglutarate -> D-Carnitine + CO2 + Succinate  (cytosol)
   Genes: kal:KALB_3391

5. L-lysine 6-monooxygenase (NADPH) (rxn17089_c), EC 1.14.13.59
   NADPH + O2 + L-Lysine -> N6-Hydroxy-L-lysine + H2O + NADP  (cytosol)
   Genes: pavl:BKM03_01095

6. L-2-Aminoadipate-6-Semialdehyde:Nadp+ 6-Oxidoreductase (rxn39377_c)
   H2O + NADP + Allysine <-> NADPH + 2 H+ + L-2-Aminoadipate  (cytosol)

Genes: metl:U737_16975, nsr:NS506_00411, halp:DOS48_07970, hdl:HALDL1_15620, rha:RHA1_ro05596, mkr:MKOR_36050, micb:MicB006_4131, nsr:NS506_05188, tbi:Tbis_0627, nsr:NS506_01497, nsr:NS506_04603, nod:FOH10_27125, nsr:NS506_00364, nno:NONO_c17400, nsr:NS506_06321, mmin:MMIN_26520, mdu:MDUV_00200, kal:KALB_3391, pavl:BKM03_01095